Pathway: Integrated stress response (ISR) signaling pathway - Xanthomonas hawaiiensis
KEGG pathway xha04156
Organism: Xanthomonas hawaiiensis (Prokaryotes > Bacteria > other Gammaproteobacteria > Xanthomonas)
Derived from the reference map by orthology, which does not show that the pathway is active here.
Only part of this genome's gene assignments is listed here.
Class: Cellular Processes > Cell growth and death

## Genes
dnaK (PG878_09115): molecular chaperone DnaK [K04043]
groL (PG878_19050): chaperonin GroEL [K04077; EC 5.6.1.7]
htpG (PG878_13740): molecular chaperone HtpG [K04079]
